EMBL GEMs Micromonospora siamensis DSM 45097, a genome-scale metabolic model of Micromonospora siamensis DSM 45097: subsystems with one or two reactions
The model file names no subsystems; reactions are grouped by the subsystem or pathway that their identifiers have in BiGG, VMH, KEGG or MetaCyc, so a group may be only a fragment of its pathway.

- CoA + 3-Oxoadipyl-CoA → Acetyl-CoA + Succinyl-CoA in the cytosol. 3-oxoadipyl-CoA thiolase (EC 2.3.1.174), encoded by WP_088970313.1.
Subsystem: Benzoate degradation

- 4-Aminobutanal + H2O + NADP+ → 4-Aminobutanoate + 2 H+ + NADPH in the cytosol. 4-Aminobutyraldehyde:NAD+ oxidoreductase (EC 1.2.1.3), encoded by WP_088969933.1.
Subsystem: Urea cycle and metabolism of amino groups

- N-Acetyl-D-glucosamine 6-phosphate ⇌ N-Acetyl-D-glucosamine 1-phosphate in the cytosol. Phosphoacetylglucosamine mutase (EC 5.4.2.3), encoded by WP_088973203.1.
Subsystem: Aminosugars metabolism

- DAMP + DATP ⇌ 2 DADP in the cytosol. Adenylate kinase (d form), encoded by WP_088973232.1.
- ATP + H+ + Sulfate → Adenosine 5'-phosphosulfate + Diphosphate in the cytosol. Sulfate adenylyltransferase (EC 2.7.7.4), encoded by WP_088969715.1 and WP_088969716.1.
Subsystem: Nucleotides

- Adenosine + GTP → AMP + GDP + H+ in the cytosol. Adenosine kinase, encoded by WP_088972439.1.
- Adenosine + DGTP → AMP + DGDP + H+ in the cytosol. Adenosine kinase, encoded by WP_088972439.1.
Subsystem: Purine synthesis

- Acetamide [extracellular space] ⇌ Acetamide [cytosol]. Acetamide transport, extracellular, no gene assigned.
Subsystem: Transport of unknown mechanism

- 5-amino-1-(5-phospho-D-ribosyl)imidazole + 2 H+ → 4-Amino-5-hydroxymethyl-2-methylpyrimidine + Glycolaldehyde + Phosphate in the cytosol. 4 amino 5 hydroxymethyl 2 methylpyrimidine synthetase, encoded by WP_088973216.1.
- H2O + Thiamin → 4-Amino-5-hydroxymethyl-2-methylpyrimidine + 4-Methyl-5-(2-hydroxyethyl)-thiazole + H+ in the cytosol. Thiaminase (EC 3.5.99.2), no gene assigned.
Subsystem: Thiamine metabolism

- 5-amino-1-(5-phospho-D-ribosyl)imidazole + H2O → 4-Amino-5-hydroxymethyl-2-methylpyrimidine + Glycolaldehyde + 0.5 O2 + Phosphate in the cytosol. 4 amino 5 hydroxymethyl 2 methylpyrimidine synthetase, encoded by WP_088973216.1.
Subsystem: Coenzymes and prosthetic groups

- 5-amino-1-(5-phospho-D-ribosyl)imidazole + CO2 ⇌ 5-amino-1-(5-phospho-D-ribosyl)imidazole-4-carboxylate + H+ in the cytosol. Phosphoribosylaminoimidazole carboxylase (EC 4.1.1.21), encoded by (WP_088969881.1 and WP_088969943.1) or (WP_088969881.1 and WP_088973530.1).
Subsystem: IMP Biosynthesis

- 2-Oxoglutarate + D-Alanine ⇌ D-Glutamate + Pyruvate in the cytosol. D-alanine transaminase (EC 2.6.1.21), no gene assigned.
Subsystem: Stickland Reaction

- D-Glyceraldehyde + H+ + NADPH → Glycerol + NADP+ in the cytosol. Alcohol dehydrogenase  glycerol  NADP (EC 1.1.1.72), encoded by WP_088971433.1 or WP_088971571.1.
- D-Glyceraldehyde + H2O + NAD+ → (R)-Glycerate + 2 H+ + NADH in the cytosol. D-Glyceraldehyde dehydrogenase (EC 1.2.1.3), encoded by WP_088969933.1 or WP_088973510.1.
Subsystem: Glycerolipid metabolism

- H2O + Acetamide → Acetate + Ammonium in the cytosol. Amidase (EC 3.5.1.4), encoded by WP_088969874.1.
- Choline + NAD+ → Betaine aldehyde + H+ + NADH in the cytosol. Choline dehydrogenase (EC 1.1.1.1), encoded by WP_088972294.1.
Subsystem: Other Amino Acid Metabolism

- 2-Demethylmenaquinone 8 + S-Adenosyl-L-methionine + H+ → S-Adenosyl-L-homocysteine + Menaquinol 8 in the cytosol. S-adenosylmethione:2-demthylmenaquinone methyltransferase (menaquinone 8), encoded by WP_088973450.1.
Subsystem: Ubiquinone Biosynthesis

- Betaine aldehyde + H2O + NADP+ → Glycine betaine + 2 H+ + NADPH in the cytosol. Betaine-aldehyde dehydrogenase (EC 1.2.1.8), encoded by WP_088970538.1.
- H2O + Choline sulfate → Choline + H+ + Sulfate in the cytosol. CHOLINE-SULFATASE-RXN (EC 3.1.6.6), encoded by WP_088971244.1.
Subsystem: Alternate Carbon and Nitrogen source, Amines and Polyamines Metabolism

- NAD+ + R R 2 3 Butanediol ⇌ H+ + NADH + R Acetoin in the cytosol. R R  butanediol dehydrogenase (EC 1.1.1.4), encoded by WP_088971190.1.
- CO2 + H2O ⇌ H+ + Bicarbonate in the cytosol. HCO3 equilibration reaction (EC 4.2.1.1), encoded by WP_088969531.1 (can also be spontaneous).
Subsystem: Butanoate metabolism

- 2 H2O + Cyanophycin (multi-Larginyl-poli [L--aspartic acid]) polimer (n+2) → L-Arginine + L-Aspartate + Cyanophycin (multi-Larginyl-poli [L--aspartic acid]) polimer (n) in the cytosol. Cyanophycinase, encoded by WP_088969507.1.
- L-Arginine + L-Aspartate + 2 ATP + Cyanophycin (multi-Larginyl-poli [L--aspartic acid]) polimer (n) → 2 ADP + 2 H+ + 2 Phosphate + Cyanophycin (multi-Larginyl-poli [L--aspartic acid]) polimer (n+2) in the cytosol. Cyanophycin sinthetase, encoded by WP_088969864.1.
Subsystem: cyanophycin metabolism

- 2 H+ [cytosol] + 0.5 O2 [cytosol] + Menaquinol 7 [cytosol] → H2O [cytosol] + 2 H+ [extracellular space] + Menaquinone 7 [cytosol]. Menaquinol oxidase  71 protons, encoded by WP_088969753.1 and WP_088969754.1.
- H+ + NADH + Menaquinone 7 → NAD+ + Menaquinol 7 in the cytosol. NADH dehydrogenase  Menaquinone 7  no proton, encoded by WP_088969850.1 or WP_088971226.1.
Subsystem: Membrane bioenergetics

- Dihydroneopterin → Glycolaldehyde + 2 Amino 4 hydroxy 6 hydroxymethyl 7 8 dihydropteridine in the cytosol. Dihydroneopterin aldolase, no gene assigned.
- Chorismate + Ammonium → 4-amino-4-deoxychorismate + H2O in the cytosol. PABB (EC 2.6.1.85), no gene assigned.
Subsystem: Folate biosynthesis

- (S)-Dihydroorotate + Menaquinone 6 ⇌ Orotate + Menaquinol 6 in the cytosol. DHORD3 (EC 1.3.3.1), encoded by WP_088970958.1.
Subsystem: UTP/CTP de novo Synthesis

- GTP + 3 H2O → Formate + 2 H+ + Diphosphate + 2 5 Diamino 6 hydroxy 4 5 phosphoribosylamino pyrimidine in the cytosol. GTP cyclohydrolase II, encoded by WP_088970976.1 or WP_088971917.1.
- H+ + H2O + 2 5 Diamino 6 hydroxy 4 5 phosphoribosylamino pyrimidine → 5-Amino-6-(5'-phosphoribosylamino)uracil + Ammonium in the cytosol. Diaminohydroxyphosphoribosylaminopyrimidine deaminase, encoded by WP_088970973.1.
Subsystem: Riboflavin metabolism

- 124 H2O + Celluose (n=500 repeating units, beta-1,4 glc) → 125 Cellulose (n=4 repeating units) in the extracellular space. Endoglucanase (beta-1,4 glc) (extracellular), encoded by WP_088972574.1.
Subsystem: Cellulose Metabolism

- 3 H+ + Malonyl-[acyl-carrier protein] + 2 NADPH + Octadecanoyl-ACP (n-C18:0ACP) → Acyl carrier protein + CO2 + H2O + 2 NADP+ + Eicosanoyl-ACP (n-C20:0) in the cytosol. Fatty acid biosynthesis (n-C20:0), no gene assigned.
Subsystem: Fatty acid synthesis

- NADP+ + Reduced ferredoxin ⇌ H+ + NADPH + Oxidized ferredoxin in the cytosol. FRDO (EC 1.18.1.2), encoded by WP_088969637.1 and WP_088969638.1.
Subsystem: Respiratory chain

- 5,6,7,8-Tetrahydrofolate + S Aminomethyldihydrolipoylprotein → 5,10-Methylenetetrahydrofolate + Ammonium + Dihydrolipolprotein in the cytosol. Glycine cleavage complex (EC 2.1.2.10), encoded by WP_088972452.1.
Subsystem: One carbon pool by folate

- Glycolate + O2 → Glyoxylate + Hydrogen peroxide in the cytosol. Glycolate oxidase (EC 1.1.3.15), encoded by WP_088968665.1 or WP_088971101.1.
- Glyoxylate + H2O + NAD+ → 2 H+ + NADH + Oxalate in the cytosol. Glyoxylate oxidase, encoded by WP_088969933.1 or WP_088973510.1.
Subsystem: Glyoxylate and dicarboxylate metabolism

- ATP + (R)-Glycerate → 3-Phospho-D-glycerate + ADP + H+ in the cytosol. Glycerate kinase (EC 2.7.1.31), encoded by WP_088972441.1.
- Glyoxylate + H+ + NADH → Glycolate + NAD+ in the cytosol. Glycolate dehydrogenase (NAD) (EC 1.1.1.79), encoded by WP_088972846.1.
Subsystem: Glyoxylate Metabolism

- (R)-S-Lactoylglutathione ⇌ Reduced glutathione + Methylglyoxal in the cytosol. Glyoxalase I; Ni-dependent (EC 4.4.1.5), encoded by WP_088970616.1.
Subsystem: Calvin cycle/Pentose phosphate pathway

- 2 Reduced glutathione + Hydrogen peroxide → Oxidized glutathione + 2 H2O in the cytosol. Glutathione peridoxase (EC 1.11.1.9), encoded by WP_088972398.1.
Subsystem: Glutathione metabolism

- Hydroxymethylglutaryl CoA → Acetoacetate + Acetyl-CoA in the cytosol. Hydroxymethylglutaryl-CoA lyase (EC 4.1.3.4), encoded by WP_088969089.1.
Subsystem: Terpenoid backbone biosynthesis

- Isocitrate + NAD+ ⇌ 2-Oxoglutarate + CO2 + NADH in the cytosol. Isocitrate dehydrogenase (NAD) (EC 1.1.1.41), encoded by WP_088971628.1.
Subsystem: Citrate cycle (TCA cycle)

- Potassium [cytosol] + H+ [extracellular space] → H+ [cytosol] + Potassium [extracellular space]. Potassium transport out via proton antiport, encoded by WP_088969162.1 or WP_088970388.1 or WP_088970389.1 or WP_088970390.1 or WP_088970393.1.
Subsystem: Channel-type facilitator

- Menaquinol 8 + 2 Pyruvate + Dihydrolipoyl carrier protein LarG ⇌ 2 D-Lactate + Menaquinone 8 + Lipoyl carrier protein LarG in the cytosol. Lactate dehydrogenase, no gene assigned.
Subsystem: Anaplerotic Pathway

- H2O + Laminaribiose → 2 D-Glucose in the cytosol. Laminaribiase, encoded by WP_088971708.1.
- 14 H2O + Laminarin (n=30 repeat units, beta -1,3 glc) → 15 Laminaribiose in the extracellular space. Laminarinase (extracellular), encoded by WP_088971673.1.
Subsystem: Laminarine Metabolism

- GTP + H+ + D-Mannose 1-phosphate → GDP-D-mannose + Diphosphate in the cytosol. Mannose 1 phosphate guanylyltransferase (EC 2.7.7.13), encoded by WP_088968938.1.
- NAD+ + D-Sorbitol → D-Fructose + H+ + NADH in the cytosol. D sorbitol dehydrogenase  D fructose producing (EC 1.1.1.15), encoded by WP_088971588.1.
Subsystem: Fructose and mannose metabolism

- H+ + NADPH + 0.5 O2 → H2O + NADP+ in the cytosol. Mehler reaction (EC 1.6.3.2), encoded by WP_088972066.1.
Subsystem: Photosynthesis

- D-Glucose 6-phosphate → 1D-myo-Inositol 1-phosphate in the cytosol. Myo Inositol 1 phosphate synthase (EC 5.5.1.4), encoded by WP_088969019.1 or WP_088970756.1 or WP_088972650.1.
Subsystem: Inositol phosphate metabolism

- CoA + NAD+ + Propanal ⇌ H+ + NADH + Propanoyl-CoA in the cytosol. Methylmalonate-semialdehyde dehydrogenase (propanol) (EC 1.2.1.87), encoded by WP_088972152.1.
Subsystem: 1 2 Propanediol Catabolism

- CoA + Malonate semialdehyde + NAD+ → Acetyl-CoA + CO2 + NADH in the cytosol. Methylmalonate-semialdehyde dehydrogenase (malonic semialdehyde) (EC 1.2.1.27), encoded by WP_088972152.1.
Subsystem: Inositol Metabolism

- NAD+ + D-Mannitol → D-Fructose + H+ + NADH in the cytosol. Mannitol dehydrogenase (fructose) (EC 1.1.1.67), encoded by WP_088973279.1.
- NAD+ + D-Mannitol ⇌ H+ + D-Mannose + NADH in the cytosol. Mannitol dehydrogenase (EC 1.1.1.255), encoded by WP_088973279.1.
Subsystem: Mannitol Metabolism

- Maltoheptaose → Maltooligosyltrehalose in the cytosol. MOTS, encoded by WP_088971248.1.
- H2O + Maltooligosyltrehalose → Maltopentaose + Trehalose in the cytosol. MOTH, encoded by WP_088971249.1.
Subsystem: Sugar Metabolism

- ATP + Deamino-NAD+ + L-Glutamine + H2O → AMP + L-Glutamate + H+ + NAD+ + Diphosphate in the cytosol. Nicotinate-mononucleotide adenylyltransferase (EC 6.3.5.1), encoded by WP_088972477.1 or WP_088972496.1.
- Phosphate + N Ribosylnicotinamide C11H15N2O5 ⇌ H+ + Nicotinamide + Alpha-D-Ribose 1-phosphate in the cytosol. Purine nucleoside phosphorylase (EC 2.4.2.1), encoded by WP_088968878.1.
Subsystem: NAD Metabolism

- H+ + Nicotinate + 5-Phospho-alpha-D-ribose 1-diphosphate → Nicotinate D-ribonucleotide + Diphosphate in the cytosol. NAPRTase (EC 2.4.2.11), encoded by WP_088970087.1.
Subsystem: Nicotinate and nicotinamide metabolism

- ATP + IDP → ADP + ITP in the cytosol. Nucleoside diphosphate kinase  ATPIDP (EC 2.7.4.6), encoded by WP_088972757.1.
Subsystem: Purine metabolism

- H+ + Ammonia ⇌ Ammonium in the cytosol. Ammomnium proton dissociation, spontaneous (no gene).
Subsystem: Other

- ATP + H2O → ADP + H+ + Phosphate in the cytosol. Nucleoside-triphosphatase (ATP) (EC 3.6.4.9), encoded by WP_088969155.1 or WP_088971333.1 or WP_088974010.1.
- ATP + H2O → ADP + H+ + Phosphate in the cytosol. ATP maintenance requirement (EC 3.6.1.15, 3.6.1.3, 3.6.1.5), spontaneous (no gene).
Subsystem: Biomass and maintenance functions

- Nitrate + Reduced thioredoxin → H2O + Nitrite + Oxidized thioredoxin in the cytosol. NTRARz, encoded by WP_088970201.1.
Subsystem: Nitrite metabolism

- H+ + Oxalate → CO2 + Formate in the cytosol. Oxalate decarboxylase (EC 4.1.1.2), no gene assigned.
Subsystem: Photorespiration/Glyoxylate Degredation

- Phenylacetic acid [extracellular space] ⇌ Phenylacetic acid [periplasm]. Phenylacetic acid transport via outer membrane porin, encoded by WP_088971547.1.
Subsystem: Aromatic Acid Breakdown

- H+ + Pyruvate + Lipoamide → CO2 + S-Acetyldihydrolipoamide in the cytosol. Pyruvate dehydrogenase (lipoamide) (EC 1.2.4.1), encoded by WP_088971765.1 and WP_088973805.1.
- CoA + S-Acetyldihydrolipoamide ⇌ Acetyl-CoA + Dihydrolipoamide in the cytosol. Pyruvate dehydrogenase (dihydrolipoamide) reversible (EC 2.3.1.12), encoded by WP_088969147.1.
Subsystem: Gluconeogenesis

- ATP + Diphosphate → ADP + Inorganic triphosphate in the cytosol. Polyphosphate kinase, encoded by WP_088968659.1 or WP_088970216.1.
- ATP + Phosphate → ADP + Diphosphate in the cytosol. Polyphosphate kinase, encoded by WP_088968659.1.
Subsystem: Respiration

- D-4'-Phosphopantothenate + ATP + L-Cysteine → N-((R)-4-Phosphopantothenoyl)-L-cysteine + AMP + H+ + Diphosphate in the cytosol. 4'-Phosphopantothenate:L-cysteine ligase (EC 6.3.2.5), encoded by WP_088970963.1.
Subsystem: CoA Biosynthesis

- O2 + Pyridoxine → Hydrogen peroxide + Pyridoxal in the cytosol. Pyridoxine oxidase (EC 1.4.3.5), encoded by WP_088969487.1.
Subsystem: Vitamin B6 metabolism

- 2 Hydrogen peroxide + Pyridoxamine → 2 H2O + Ammonium + 0.5 O2 + Pyridoxal in the cytosol. Pyridoxal oxidase (EC 1.4.3.5), encoded by WP_088969487.1.
Subsystem: Pyridoxine Metabolism

- H2O + Raffinose → D-Fructose + Melibiose in the cytosol. Raffinose hydrolyzing enzyme (EC 3.2.1.26), encoded by WP_088971223.1.
Subsystem: Raffinose Metabolism

- H2O + Raffinose → D-Fructose + Melibiose in the periplasm. Raffinose hydrolase (EC 3.2.1.26), encoded by WP_088971223.1.
Subsystem: Alternate Carbon source

- H+ [extracellular space] + D-Sorbitol [extracellular space] → H+ [cytosol] + D-Sorbitol [cytosol]. D sorbitol transport in via proton symport, no gene assigned.
Subsystem: Secondary transporters

- Fe2+ + Sirohydrochlorin 2 → 2 H+ + Siroheme in the cytosol. SHCHF2, encoded by WP_088972810.1.
Subsystem: Cofactor Metabolism

- D-Fructose 6-phosphate + UDPglucose → H+ + Sucrose 6-phosphate + UDP in the cytosol. Sucrose phosphate synthase (EC 2.4.1.14), no gene assigned.
Subsystem: Glycogen and sucrose metabolism

- H+ + NADPH + Succinyl-CoA ⇌ CoA + NADP+ + Succinic semialdehyde in the cytosol. Succinyl-coA reductase (NADPH) (EC 1.2.1.76), encoded by WP_088969937.1.
Subsystem: Oxidoreduction of electron transfer metabolites

- DTDP-L-rhamnose + NADP+ ⇌ DTDP-4-dehydro-6-deoxy-L-mannose + H+ + NADPH in the cytosol. DTDP-4-dehydrorhamnose reductase (EC 1.1.1.133), encoded by WP_088970927.1.
Subsystem: Lipopolysaccharide biosynthesis

- Hydrogen peroxide + Reduced thioredoxin → 2 H2O + Oxidized thioredoxin in the cytosol. Hydrogen peroxide reductase (thioredoxin) (EC 1.11.1.16), encoded by (WP_088969031.1 and WP_088970112.1) or (WP_088969667.1 and WP_088970112.1).
Subsystem: Cofactor and Prosthetic Group Metabolism

- ATP [cytosol] + H2O [cytosol] + L-Threonine [extracellular space] → ADP [cytosol] + H+ [cytosol] + Phosphate [cytosol] + L-Threonine [cytosol]. L-threonine transport via ABC system, encoded by WP_088970898.1 and WP_088970900.1 and WP_088972280.1 and WP_088972282.1 and WP_088973883.1.
Subsystem: ATP-driven transport

- 2-Oxoglutarate + L-Tryptophan ⇌ L-Glutamate + Indolepyruvate in the cytosol. Tryptophan transaminase (EC 2.6.1.27), encoded by WP_088969034.1 or WP_088971354.1 or WP_088972329.1 or WP_088973808.1.
Subsystem: Tryptophan metabolism